AGORA2 Desulfovibrio desulfuricans subsp aestuarii DSM 17919 ATCC 29578: Glycolysis/gluconeogenesis
Organism: Desulfovibrio desulfuricans subsp aestuarii DSM 17919 ATCC 29578
24 reactions and 31 genes.

1. Acetate:CoA ligase (ADP-forming), EC 6.2.1.13
   Acetate + ATP + Coenzyme A => Acetyl-CoA + ADP + hydrogenphosphate  (cytosol)
   Genes: F461_RS0107835 or F461_RS0104510

2. Acetyl Coenzyme A Synthetase, EC 6.2.1.1
   Acetate + ATP + Coenzyme A => Acetyl-CoA + AMP + Diphosphate  (cytosol)
   Genes: F461_RS0109115 or F461_RS0104310

3. alcohol dehydrogenase (ethanol), EC 1.1.1.1, 1.1.1.71
   Ethanol + Nicotinamide adenine dinucleotide <=> Acetaldehyde + proton + Nicotinamide adenine dinucleotide - reduced  (cytosol)
   Genes: F461_RS0107220 or F461_RS0108775 or F461_RS0107680 or F461_RS0112360

4. Enolase, EC 4.2.1.11
   D-Glycerate 2-phosphate <=> Water + Phosphoenolpyruvate  (cytosol)
   Genes: 1121444.3.1864_3.peg

5. Pyruvate Kinase, EC 2.7.1.40
   ADP + proton + Phosphoenolpyruvate => ATP + Pyruvate  (cytosol)
   Genes: 1121444.3.1225_36.peg

6. L-Lactate Dehydrogenase, EC 1.1.1.27
   L-lactate + Nicotinamide adenine dinucleotide <=> proton + Nicotinamide adenine dinucleotide - reduced + Pyruvate  (cytosol)

7. phosphoenolpyruvate synthase, EC 2.7.9.2
   ATP + Water + Pyruvate => AMP + 2 proton + Phosphoenolpyruvate + hydrogenphosphate  (cytosol)
   Genes: F461_RS0110365 or F461_RS16715

8. aldose 1-epimerase (glucose), reversible, EC 5.1.3.3
   beta D-glucose <=> D-glucose  (cytosol)
   Genes: F461_RS0112355

9. Hexokinase (D-Glucose:ATP), EC 2.7.1.1, 2.7.1.2
   ATP + D-glucose => ADP + D-Glucose 6-phosphate + proton  (cytosol)
   Genes: F461_RS16785

10. alpha-D-Glucose 6-phosphate ketol-isomerase, EC 5.3.1.9
   D-Glucose 6-phosphate <=> beta-D-glucose 6-phosphate  (cytosol)
   Genes: F461_RS0102795

11. beta-D-Glucose 6-phosphate ketol-isomerase, EC 5.3.1.9
   beta-D-glucose 6-phosphate <=> D-Fructose 6-phosphate  (cytosol)
   Genes: F461_RS0102795

12. Phosphofructokinase, EC 2.7.1.11
   ATP + D-Fructose 6-phosphate => ADP + D-Fructose 1,6-bisphosphate + proton  (cytosol)
   Genes: 1121444.3.2474_22.peg

13. Fructose-Bisphosphate Aldolase, EC 4.1.2.13
   D-Fructose 1,6-bisphosphate <=> Dihydroxyacetone phosphate + Glyceraldehyde 3-phosphate  (cytosol)
   Genes: 1121444.3.2283_5.peg

14. Triose-Phosphate Isomerase, EC 5.3.1.1
   Dihydroxyacetone phosphate <=> Glyceraldehyde 3-phosphate  (cytosol)
   Genes: 1121444.3.2706_45.peg

15. Glyceraldehyde-3-Phosphate Dehydrogenase, EC 1.2.1.12, 1.2.1.59
   Glyceraldehyde 3-phosphate + Nicotinamide adenine dinucleotide + hydrogenphosphate <=> 3-Phospho-D-glyceroyl phosphate + proton + Nicotinamide adenine dinucleotide - reduced  (cytosol)
   Genes: 1121444.3.1722_11.peg or 1121444.3.2127_11.peg or 1121444.3.2282_11.peg

16. Acylphosphatase, EC 3.6.1.7
   3-Phospho-D-glyceroyl phosphate + Water => 3-Phospho-D-glycerate + proton + hydrogenphosphate  (cytosol)
   Genes: F461_RS0111190

17. Phosphoglycerate Kinase, EC 2.7.2.3
   3-Phospho-D-glycerate + ATP <=> 3-Phospho-D-glyceroyl phosphate + ADP  (cytosol)
   Genes: 1121444.3.1721_30.peg

18. D-Glyceraldehyde-3-phosphate:NADP+ oxidoreductase(phosphorylating), EC 1.2.1.13, 1.2.1.59
   Glyceraldehyde 3-phosphate + Nicotinamide adenine dinucleotide phosphate + hydrogenphosphate <=> 3-Phospho-D-glyceroyl phosphate + proton + Nicotinamide adenine dinucleotide phosphate - reduced  (cytosol)
   Genes: 1121444.3.1612_12.peg

19. Phosphoglycerate Mutase, EC 5.4.2.1, 5.4.2.11, 5.4.2.12
   D-Glycerate 2-phosphate <=> 3-Phospho-D-glycerate  (cytosol)
   Genes: 1121444.3.2710_34.peg

20. Fructose-Bisphosphatase, EC 3.1.3.11
   D-Fructose 1,6-bisphosphate + Water => D-Fructose 6-phosphate + hydrogenphosphate  (cytosol)
   Genes: 1121444.3.2764_8.peg or 1121444.3.3013_10.peg

21. Glucose-6-Phosphate Isomerase, EC 5.3.1.9
   D-Glucose 6-phosphate <=> D-Fructose 6-phosphate  (cytosol)
   Genes: 1121444.3.548_27.peg

22. Phosphoglucomutase, EC 5.4.2.2, 5.4.2.5, 5.4.2.8
   D-Glucose 1-phosphate <=> D-Glucose 6-phosphate  (cytosol)
   Genes: F461_RS0115460

23. ATPD-glucose 6-phosphotransferase, EC 2.7.1.1
   ATP + beta D-glucose => ADP + beta-D-glucose 6-phosphate + proton  (cytosol)
   Genes: F461_RS16785

24. pyruvate dehydrogenase (dihydrolipoamide dehydrogenase), EC 1.8.1.4
   dihydrolipoamide + Nicotinamide adenine dinucleotide => proton + lipoamide + Nicotinamide adenine dinucleotide - reduced  (cytosol)
   Genes: F461_RS0115485 or F461_RS0104705

Genes: F461_RS0107835, F461_RS0104510, F461_RS0109115, F461_RS0104310, F461_RS0111190, F461_RS0107220, F461_RS0108775, F461_RS0107680, F461_RS0112360, 1121444.3.1864_3.peg, 1121444.3.2283_5.peg, 1121444.3.2764_8.peg, 1121444.3.3013_10.peg, F461_RS0102795, F461_RS0112355, 1121444.3.1722_11.peg, 1121444.3.2127_11.peg, 1121444.3.2282_11.peg, 1121444.3.1612_12.peg, F461_RS16785, F461_RS0115485, F461_RS0104705, 1121444.3.2474_22.peg, 1121444.3.548_27.peg, 1121444.3.1721_30.peg, 1121444.3.2710_34.peg, F461_RS0115460, F461_RS0110365, F461_RS16715, 1121444.3.1225_36.peg, 1121444.3.2706_45.peg